IMP biosynthesis via salvage pathway in Arsenicicoccus cauae

Class: Purine metabolism. Proteins placed by automatic annotation (unreviewed entries).

Sub-pathway: IMP from hypoxanthine
Step 1 of 1: hypoxanthine phosphoribosyltransferase (EC 2.4.2.8). Genes: hpt (GGG17_14705, A0A6I3IXK9)
  GMP + diphosphate = guanine + 5-phospho-alpha-D-ribose 1-diphosphate [RHEA:25424]
  IMP + diphosphate = hypoxanthine + 5-phospho-alpha-D-ribose 1-diphosphate [RHEA:17973]
